External stimuli response > virus > virus movement
Lactuca sativa, MapMan bin assignment (PLAZA 5.0)

Identifier: 26.11.1
Parent bin: External stimuli response > virus
Child terms with annotated genes: External stimuli response > virus > virus movement > plasmodesmal protein (PDLP) (10)

External stimuli response > virus > virus movement > plasmodesmal protein (PDLP) (10):
Lsat_1_v5_gn_0_520, Lsat_1_v5_gn_2_41401, Lsat_1_v5_gn_4_42960, Lsat_1_v5_gn_6_66060, Lsat_1_v5_gn_8_115721, Lsat_1_v5_gn_8_45460, Lsat_1_v5_gn_8_45480, Lsat_1_v5_gn_8_45500, Lsat_1_v5_gn_8_92061, Lsat_1_v5_gn_9_11440
